Organism: Oryza sativa Kitaake
Source: MapMan bin assignment (PLAZA 5.0)

Genes assigned to this bin (1):
- OsKitaake05g285200

MapMan bin: DNA damage response > nucleotide excision repair (NER) > global genome nucleotide excision repair (GG-NER) > UV-damaged DNA-binding protein (UV-DDB) heterodimer > ubiquitination complex adapter component DDB1
Identifier: 14.6.1.3.1
Parent bin: DNA damage response > nucleotide excision repair (NER) > global genome nucleotide excision repair (GG-NER) > UV-damaged DNA-binding protein (UV-DDB) heterodimer
